Organism: Olea europaea
Source: MapMan bin assignment (PLAZA 5.0)

PPP Fe-Zn-dependent families (59):
Oeu005324.1, Oeu019671.4, Oeu016988.1, Oeu034100.1, Oeu025613.1, Oeu009476.1, Oeu013602.1, Oeu062061.1, Oeu003939.3, Oeu045755.1, Oeu031447.1, Oeu039978.2, Oeu043410.3, Oeu026359.1, Oeu062899.1, Oeu020318.1, Oeu010777.1, Oeu045179.1, Oeu030611.2, Oeu017570.3, Oeu033927.2, Oeu050332.1, Oeu038662.1, Oeu002519.1, Oeu005985.1,
Oeu046788.1, Oeu049794.1, Oeu020342.2, Oeu003943.2, Oeu041699.1, Oeu028976.1, Oeu050435.4, Oeu046787.1, Oeu048589.2, Oeu041894.1, Oeu046569.1, Oeu029209.1, Oeu026737.1, Oeu020243.1, Oeu037761.1, Oeu032733.1, Oeu032025.1, Oeu041509.1, Oeu046644.1, Oeu013959.1, Oeu017268.1, Oeu014527.1, Oeu053895.1, Oeu037314.4, Oeu004339.2,
Oeu025051.1, Oeu052804.1, Oeu026480.1, Oeu060710.1, Oeu013826.2, Oeu044779.2, Oeu007670.1, Oeu032120.1, Oeu048826.3

PPM/PP2C Mn/Mg-dependent families (85):
Oeu000952.1, Oeu001512.2, Oeu001632.2, Oeu002442.1, Oeu002816.1, Oeu003035.3, Oeu004688.1, Oeu006862.1, Oeu007573.1, Oeu007764.2, Oeu009651.1, Oeu009680.2, Oeu009808.1, Oeu009955.1, Oeu010162.1, Oeu010413.1, Oeu010828.1, Oeu011130.1, Oeu011766.1, Oeu012134.1, Oeu012135.1, Oeu012137.1, Oeu012548.3, Oeu015277.3, Oeu015557.1,
Oeu016876.1, Oeu017166.1, Oeu018038.1, Oeu019198.1, Oeu019916.3, Oeu022514.1, Oeu023247.1, Oeu023284.1, Oeu025764.3, Oeu026972.1, Oeu027728.2, Oeu028042.1, Oeu028969.1, Oeu029112.2, Oeu029647.2, Oeu030063.1, Oeu030156.1, Oeu031573.1, Oeu032286.2, Oeu032513.2, Oeu032533.1, Oeu033327.1, Oeu034170.1, Oeu035065.1, Oeu035159.1,
Oeu036073.1, Oeu036350.1, Oeu036920.2, Oeu037263.1, Oeu038926.2, Oeu039716.3, Oeu040794.4, Oeu041081.1, Oeu043323.1, Oeu043388.2, Oeu043554.1, Oeu044261.1, Oeu044861.1, Oeu045730.1, Oeu046102.1, Oeu046665.1, Oeu046889.1, Oeu047357.1, Oeu048033.1, Oeu048286.1, Oeu048546.1, Oeu048885.1, Oeu049106.2, Oeu049115.1, Oeu049240.1,
Oeu051078.1, Oeu051624.1, Oeu052017.1, Oeu053063.1, Oeu054007.1, Oeu054147.1, Oeu057640.1, Oeu057692.1, Oeu058387.1, Oeu058709.1

MapMan bin: Protein modification > phosphorylation > protein serine/threonine phosphatase superfamily
Identifier: 18.4.25
Parent bin: Protein modification > phosphorylation
Child terms with annotated genes: Protein modification > phosphorylation > protein serine/threonine phosphatase superfamily > PPP Fe-Zn-dependent phosphatase families (59); Protein modification > phosphorylation > protein serine/threonine phosphatase superfamily > PPM/PP2C Mn/Mg-dependent phosphatase families (85)
